Organism: Methyloprofundus sedimenti. Proteins placed by automatic annotation (unreviewed entries).

Sub-pathway: (S)-tetrahydrodipicolinate from L-aspartate
Step 1 of 4: aspartate kinase (EC 2.7.2.4). Genes: AU255_13195 (A0A1V8M3C5)
  L-aspartate + ATP = 4-phospho-L-aspartate + ADP [RHEA:23776]
Step 2 of 4: aspartate-semialdehyde dehydrogenase (EC 1.2.1.11). Genes: asd (AU255_11245, A0A1V8M9T7)
  L-aspartate 4-semialdehyde + phosphate + NADP(+) = 4-phospho-L-aspartate + NADPH + H(+) [RHEA:24284]
Step 3 of 4: 4-hydroxy-tetrahydrodipicolinate synthase (EC 4.3.3.7). Genes: dapA (AU255_10130, A0A1V8M9D8)
  L-aspartate 4-semialdehyde + pyruvate = (2S,4S)-4-hydroxy-2,3,4,5-tetrahydrodipicolinate + H2O + H(+) [RHEA:34171]
Step 4 of 4: 4-hydroxy-tetrahydrodipicolinate reductase (EC 1.17.1.8). Genes: dapB (AU255_07160, A0A1V8M802)
  (S)-2,3,4,5-tetrahydrodipicolinate + NAD(+) + H2O = (2S,4S)-4-hydroxy-2,3,4,5-tetrahydrodipicolinate + NADH + H(+) [RHEA:35323]
  (S)-2,3,4,5-tetrahydrodipicolinate + NADP(+) + H2O = (2S,4S)-4-hydroxy-2,3,4,5-tetrahydrodipicolinate + NADPH + H(+) [RHEA:35331]

Sub-pathway: LL-2,6-diaminopimelate from (S)-tetrahydrodipicolinate (succinylase route)
Step 1 of 3: 2,3,4,5-tetrahydropyridine-2,6-dicarboxylate N-succinyltransferase (EC 2.3.1.117). Genes: dapD (AU255_13275, A0A1V8M3C8)
  (S)-2,3,4,5-tetrahydrodipicolinate + succinyl-CoA + H2O = (S)-2-succinylamino-6-oxoheptanedioate + CoA [RHEA:17325]
Step 3 of 3: succinyl-diaminopimelate desuccinylase (EC 3.5.1.18). Genes: dapE (AU255_13255, A0A1V8M3C9)
  N-succinyl-(2S,6S)-2,6-diaminopimelate + H2O = (2S,6S)-2,6-diaminopimelate + succinate [RHEA:22608]

Sub-pathway: DL-2,6-diaminopimelate from LL-2,6-diaminopimelate
Step 1 of 1: diaminopimelate epimerase (EC 5.1.1.7). Genes: dapF (AU255_19075, A0A1V8M0W8)
  (2S,6S)-2,6-diaminopimelate = meso-2,6-diaminopimelate [RHEA:15393]

Sub-pathway: L-lysine from DL-2,6-diaminopimelate
Step 1 of 1: diaminopimelate decarboxylase (EC 4.1.1.20). Genes: lysA (AU255_19070, A0A1V8M0L0)
  meso-2,6-diaminopimelate + H(+) = L-lysine + CO2 [RHEA:15101]

Pathway: L-lysine biosynthesis via DAP pathway (amino-acid biosynthesis) in Methyloprofundus sedimenti.
